Organism: Spiroplasma chrysopicola DF-1. Proteins placed by automatic annotation (unreviewed entries).

Member: glucose-6-phosphate isomerase (EC 5.3.1.9). Genes: pgi (SCHRY_v1c01790, R4UA58)
  alpha-D-glucose 6-phosphate = beta-D-fructose 6-phosphate [RHEA:11816]
Member: triose-phosphate isomerase (EC 5.3.1.1). Genes: tpiA (SCHRY_v1c01320, R4U0F5)
  D-glyceraldehyde 3-phosphate = dihydroxyacetone phosphate [RHEA:18585]

Pathway: gluconeogenesis (carbohydrate biosynthesis) in Spiroplasma chrysopicola DF-1.
